Pathway: Base excision repair - Mycobacterium simiae
KEGG pathway msim03410
Organism: Mycobacterium simiae (Prokaryotes > Bacteria > Actinomycetota > Mycobacterium)
The steps and any description are KEGG's general ones. This genome's genes are matched to them by orthology.
Class: Genetic Information Processing > Replication and repair

Genes
  nth (MSIM_27990): endonuclease III [K10773; EC 3.2.2.-, 4.2.99.18]
  ung (MSIM_08090): uracil-DNA glycosylase [K03648; EC 3.2.2.27]
  mutY (MSIM_28790): A/G-specific adenine glycosylase [K03575; EC 3.2.2.31]
  MSIM_54150: putative 3-methyladenine DNA glycosylase [K03652; EC 3.2.2.21]
  mutM_1 (MSIM_00640): formamidopyrimidine-DNA glycosylase [K10563; EC 3.2.2.23, 4.2.99.18]
  mutM_2 (MSIM_07660): formamidopyrimidine-DNA glycosylase [K10563; EC 3.2.2.23, 4.2.99.18]
  MSIM_34640: putative formamidopyrimidine-DNA glycosylase [K10563; EC 3.2.2.23, 4.2.99.18]
  nei2 (MSIM_13720): endonuclease 8 2 [K05522; EC 3.2.2.-, 4.2.99.18]
  nei1 (MSIM_41640): endonuclease 8 1 [K05522; EC 3.2.2.-, 4.2.99.18]
  alkA (MSIM_39830): putative bifunctional transcriptional activator/DNA repair enzyme AlkA [K13529; EC 3.2.2.21]
  tagA (MSIM_38600): DNA-3-methyladenine glycosylase I [K01246; EC 3.2.2.20]
  mug (MSIM_33180): G/U mismatch-specific DNA glycosylase [K03649; EC 3.2.2.28]
  MSIM_11580: uracil-DNA glycosylase [K21929; EC 3.2.2.27]
  MSIM_39020: hypothetical protein [K21929; EC 3.2.2.27]
  xthA (MSIM_18340): exodeoxyribonuclease III [K01142; EC 3.1.11.2]
  MSIM_16280: deoxyribonuclease IV [K01151; EC 3.1.21.2]
  MSIM_00680: DNA polymerase I [K02335; EC 2.7.7.7]
  ligA (MSIM_08450): DNA ligase A [K01972; EC 6.5.1.2]
